MapMan bin: Vesicle trafficking > post-Golgi trafficking > clathrin coated vesicle (CCV) machinery > CCV accessory factor activities > clathrin assembly protein (AP180)
Species: Coffea canephora
Database: MapMan bin assignment (PLAZA 5.0)
Identifier: 22.3.1.8.1
Parent bin: Vesicle trafficking > post-Golgi trafficking > clathrin coated vesicle (CCV) machinery > CCV accessory factor activities

Genes assigned to this bin (1):
- Cc10_g12650
